# Two-component system - Campylobacter pinnipediorum
KEGG pathway cpin02020
Organism: Campylobacter pinnipediorum (Prokaryotes > Bacteria > Campylobacterota > Campylobacter)
Derived from the reference map by orthology, which does not show that the pathway is active here.
Class: Environmental Information Processing > Signal transduction

Interactions and regulation (reference wiring, genes placed by orthology)
The complex of cheA + CPIN18020_0796 [mcp] group (CPIN18020_0796 [mcp], CPIN18020_0117 [mcp], CPIN18020_0118 [mcp], CPIN18020_1674 [mcp]) + cheW activates cheY, cheB' and cheV by phosphorylation.
cheB' inhibits CPIN18020_0796 [mcp] group by demethylation.
cheR activates CPIN18020_0796 [mcp] group by methylation.

Genes
htrA (CPIN18020_0892): periplasmic heat shock serine protease HtrA, Do family [K04771; EC 3.4.21.107]
flaA2 (CPIN18020_1630): flagellin [K02406]
flaA3 (CPIN18020_1633): flagellin [K02406]
flaA4 (CPIN18020_1636): flagellin [K02406]
flaA1 (CPIN18020_1497): flagellin [K02406]
flaC (CPIN18020_1097): flagellar secreted protein [K02406]
fliA (CPIN18020_1144): RNA polymerase sigma28 factor [K02405]
motP (CPIN18020_1028): flagellar motor protein [K02556]
dnaA (CPIN18020_0001): chromosomal replication initiator protein [K02313]
CPIN18020_0600: two-component system sensor histidine kinase [K13532; EC 2.7.13.3]
dcuB (CPIN18020_0548): anaerobic C4-dicarboxylate transporter [K07792]
csrA (CPIN18020_0672): carbon storage regulator [K03563]
glnD (CPIN18020_0482): [protein-PII] uridylyltransferase [K00990; EC 2.7.7.59]
glnA (CPIN18020_0579): glutamine synthetase [K01915; EC 6.3.1.2]
dctA (CPIN18020_0882): C4-dicarboxylate transport protein [K11103]
rpoN (CPIN18020_0919): RNA polymerase sigma54 factor [K03092]
cheR (CPIN18020_1116): MCP protein methyltransferase [K00575; EC 2.1.1.80]
CPIN18020_0796: Cache sensor-containing MCP-domain signal transduction protein [K03406]
CPIN18020_0117: Cache sensor-containing MCP-domain signal transduction protein [K03406]
CPIN18020_0118: Cache sensor-containing MCP-domain signal transduction protein [K03406]
CPIN18020_1674: Cache sensor-containing MCP-domain signal transduction protein [K03406]
cheW (CPIN18020_1483): purine-binding chemotaxis protein CheW [K03408]
cheA (CPIN18020_1484): chemotaxis sensory histidine kinase [K03407; EC 2.7.13.3]
cheY (CPIN18020_1226): chemotaxis regulatory protein [K03413]
cheB' (CPIN18020_1115): MCP protein-glutamate methylesterase [K03412; EC 3.1.1.61, 3.5.1.44]
cheV (CPIN18020_1485): chemotaxis signal transduction protein CheV [K03415]
petA (CPIN18020_0564): ubiquinol cytochrome c oxidoreductase PetABC, 2Fe-2S subunit [K00411; EC 7.1.1.8]
petB (CPIN18020_0565): ubiquinol cytochrome c oxidoreductase PetABC, cytochrome b subunit [K00412]
petC (CPIN18020_0566): ubiquinol cytochrome c oxidoreductase PetABC, membrane-bound cytochrome c subunit [K00413]
cccA (CPIN18020_0878): periplasmic monoheme cytochrome c553 [K08738]
ccoN (CPIN18020_0390): cytochrome c oxidase CcoNOPQ, cbb3-type, subunit I [K00404; EC 7.1.1.9]
ccoO (CPIN18020_0389): cytochrome c oxidase CcoNOPQ, cbb3-type, membrane-bound monoheme cytochrome c subunit II [K00405]
ccoQ (CPIN18020_0388): cytochrome c oxidase CcoNOPQ, cbb3-type, subunit IV [K00407]
ccoP (CPIN18020_0387): cytochrome c oxidase CcoNOPQ, cbb3-type, membrane-bound monoheme cytochrome c subunit III [K00406]
cioA (CPIN18020_1513): cyanide-insensitive cytochrome oxidase CioAB, subunit I [K00425; EC 7.1.1.7]
cioB (CPIN18020_1512): cyanide-insensitive cytochrome oxidase CioAB, subunit II [K00426; EC 7.1.1.7]
CPIN18020_0680: putative membrane protein [K20973; EC 2.7.13.3]
